Organism: Vigna unguiculata. Proteins placed by automatic annotation (unreviewed entries).

Sub-pathway: succinate from succinyl-CoA (ligase route)
Step 1 of 1: succinate--CoA ligase (ADP-forming) (EC 6.2.1.5). Genes: DEO72_LG5g572 (A0A4D6LWY6), DEO72_LG9g1746 (A0A4D6N184)
  succinate + ATP + CoA = succinyl-CoA + ADP + phosphate [RHEA:17661]

Sub-pathway: fumarate from succinate (eukaryal route)
Step 1 of 1: succinate dehydrogenase (EC 1.3.5.1). Genes: DEO72_LG2g2075 (A0A4D6KYQ3), DEO72_LG4g1983 (A0A4D6LR90), DEO72_LG4g2721 (A0A4D6LUY7), DEO72_LG6g1105 (A0A4D6M6J5)
  a quinone + succinate = fumarate + a quinol [RHEA:40523]

Pathway: tricarboxylic acid cycle (carbohydrate metabolism) in Vigna unguiculata.
